One subsystem of 16bestgem Desmarestia herbacea MALE, a genome-scale metabolic model of Desmarestia herbacea: 6 reactions and 9 genes.

- lathosterol + 2 a ferrocytochrome b5 + dioxygen + 2 H+ => 7-dehydrocholesterol + 2 a ferricytochrome b5 + 2 H2O in the cytosol. 5alpha-cholest-7-en-3beta-ol, NADH:oxygen 5-oxidoreductase, encoded by (D_herbacea_M_contig204_5329_1) or (D_herbacea_M_contig2_4991_1).
- 7-dehydrocholesterol + NADPH + H+ => cholesterol + NADP+ in the cytosol. Cholesterol:NADP+ delta7-oxidoreductase, encoded by (D_herbacea_M_contig21_5523_1) or (D_herbacea_M_contig255_6833_1).
- cycloartanol + 6 a ferrocytochrome b5 + 3 dioxygen + 5 H+ => (3β,9β)-4α-demethyl-4α-carboxy-9,19-cyclolanost-3-ol + 6 a ferricytochrome b5 + 4 H2O in the cytosol. C-4 methylsterol oxidase, encoded by D_herbacea_M_contig64_13688_1.
- 31-norcycloartanol => 4α,14α-dimethyl-cholesta-8-enol in the cytosol. RXN-20436, encoded by D_herbacea_M_contig223_5997_1.
- 4α,14α-dimethyl-cholesta-8-enol + 3 dioxygen + 3 a reduced [NADPH-hemoprotein reductase] => 4α-methyl-cholesta-8,14-dienol + formate + 4 H2O + 3 an oxidized [NADPH-hemoprotein reductase] + H+ in the cytosol. RXN-20438, encoded by D_herbacea_M_contig125_1734_1.
- H+ + 4α-methyl-cholesta-8,14-dienol + NADPH => 4α-methyl-5α-cholesta-8-en-3-ol + NADP+ in the cytosol. RXN-20439, encoded by (D_herbacea_M_contig571_12932_1) or (D_herbacea_M_contig556_12701_1).

Subsystem: cholesterol biosynthesis (plants, early side-chain reductase)